LPS lipid A biosynthesis in Bifidobacterium mellis

Class: Bacterial outer membrane biogenesis. Proteins placed by automatic annotation (unreviewed entries).

Member: UDP-N-acetylglucosamine diphosphorylase (EC 2.7.7.23); glucosamine-1-phosphate N-acetyltransferase (EC 2.3.1.157). Genes: glmU (JF70_06750, A0A0F4KZJ3)
  N-acetyl-alpha-D-glucosamine 1-phosphate + UTP + H(+) = UDP-N-acetyl-alpha-D-glucosamine + diphosphate [RHEA:13509]
  alpha-D-glucosamine 1-phosphate + acetyl-CoA = N-acetyl-alpha-D-glucosamine 1-phosphate + CoA + H(+) [RHEA:13725]
